Proline biosynthesis in Algicella marina 9Alg 56

Genome GCF_009931615.1 (Alphaproteobacteria); 4 of 4 orthologous groups present.

- ProB, Glutamate 5-kinase (COG0263; EC 2.7.2.11): GO499_RS08335 (WP_161863880.1, 366 aa)
- ProA, Gamma-glutamyl phosphate reductase (COG0014; EC 1.2.1.41): GO499_RS08330 (WP_161863879.1, 421 aa)
- ProC, Pyrroline-5-carboxylate reductase (COG0345; EC 1.5.1.2): GO499_RS03595 (WP_284154880.1, 259 aa)
- OCDMu, Ornithine cyclodeaminase (COG2423; EC 4.3.1.12): GO499_RS04020 (WP_161860980.1, 326 aa), GO499_RS10095 (WP_161862071.1, 350 aa), GO499_RS16770 (WP_161863257.1, 309 aa), GO499_RS17955 (WP_161863475.1, 334 aa)
